Organism: Streptococcus thermophilus CBC-S77
Source: Streptococcus_thermophilus_CBC_S77_PGDB PathoLogic 1.0 (computationally predicted pathway/genome database)

Steps:
1. 2 glutathione + hydrogen peroxide => glutathione disulfide + 2 H2O (EC 1.11.1.9)
   no enzyme is linked to this step in the database
   follows step 3
2. 2 glutathione + a hydroperoxy-fatty-acyl-[lipid] => glutathione disulfide + a hydroxy-fatty-acyl-[lipid] + H2O (EC 1.11.1.12)
   no enzyme is linked to this step in the database
   follows step 3
3. glutathione disulfide + NADPH + H+ => 2 glutathione + NADP+ (EC 1.8.1.7)
   enzyme: Glutathione reductase, encoded by gor (NDNNOAAD_00539)
   follows step 1

Genes (1): gor

The pathway described above is: glutathione-peroxide redox reactions

Identifier: PWY-4081
Pathway class: Reductant Biosynthesis
Evidence: computational
